TRNA-queuosine biosynthesis in Roseicitreum antarcticum

Class: tRNA modification. Proteins placed by automatic annotation (unreviewed entries).

Member: tRNA-guanosine(34) preQ1 transglycosylase (EC 2.4.2.29). Genes: tgt (SAMN04488238_103382, A0A1H2WH76)
  7-aminomethyl-7-carbaguanine + guanosine(34) in tRNA = 7-aminomethyl-7-carbaguanosine(34) in tRNA + guanine [RHEA:24104]
Member: S-adenosylmethionine:tRNA ribosyltransferase-isomerase (EC 2.4.99.17). Genes: queA (SAMN04488238_106116, A0A1H2ZXH1)
  7-aminomethyl-7-carbaguanosine(34) in tRNA + S-adenosyl-L-methionine = epoxyqueuosine(34) in tRNA + adenine + L-methionine + 2 H(+) [RHEA:32155]
Member: epoxyqueuosine reductase (EC 1.17.99.6). Genes: queG (SAMN04488238_101104, A0A1H2QUK8)
  epoxyqueuosine(34) in tRNA + AH2 = queuosine(34) in tRNA + A + H2O [RHEA:32159]
